Terpenoid biosynthesis in Lophiotrema nucula

Class: Secondary metabolite biosynthesis. Proteins placed by automatic annotation (unreviewed entries).

Other members. Genes: BDV96DRAFT_489341 (A0A6A5ZF40)
